AGORA2 Serratia marcescens UCI88: Alanine and aspartate metabolism
Organism: Serratia marcescens UCI88
12 reactions and 17 genes.

- L-alanine + glyoxylate → Glycine + Pyruvate in the cytosol. Alanine glyoxylate aminotransferase (irreversible) (EC 2.6.1.44), encoded by Serratia_marcescens_UCI88__.RAST.CDS.814 and Serratia_marcescens_UCI88__.RAST.CDS.814.
- 2-methyl-3-oxopropanoate + L-alanine ⇌ (S)-3-aminoisobutyric acid + Pyruvate in the cytosol. ala-L[c]:3-oxopropanoate aminotransferase (EC 2.6.1.18), encoded by Serratia_marcescens_UCI88__.RAST.CDS.532.
- L-alanine ⇌ D-alanine in the cytosol. Alanine Racemase (EC 5.1.1.1), encoded by Serratia_marcescens_UCI88__.RAST.CDS.2772 or Serratia_marcescens_UCI88__.RAST.CDS.4518.
- 2 D-alanine + ATP → ADP + D-Alanyl-D-alanine + H+ + phosphate in the cytosol. D-alanine--D-alanine ligase (EC 6.3.2.4), no gene assigned.
- D-alanine + FAD + H2O → FADH2 + Ammonium + Pyruvate in the cytosol. D-Amino acid dehydrogenase (EC 1.4.99.1), encoded by Serratia_marcescens_UCI88__.RAST.CDS.2773.
- N(omega)-(L-Arginino)succinate ⇌ L-arginine + Fumarate in the cytosol. Argininosuccinate Lyase (EC 4.3.2.1), encoded by Serratia_marcescens_UCI88__.RAST.CDS.4830.
- L-aspartate + ATP + L-citrulline → AMP + N(omega)-(L-Arginino)succinate + H+ + Diphosphate in the cytosol. Argininosuccinate Synthase (EC 6.3.4.5), encoded by Serratia_marcescens_UCI88__.RAST.CDS.4831.
- L-aspartate + ATP + L-glutamine + H2O → AMP + L-asparagine + L-glutamate + H+ + Diphosphate in the cytosol. Asparagine Synthase (Glutamine-Hydrolysing) (EC 6.3.5.4), encoded by Serratia_marcescens_UCI88__.RAST.CDS.1160.
- L-asparagine + H2O → L-aspartate + Ammonium in the cytosol. L-Asparagine Amidohydrolase / Cyanoamino Acid Metabolism / Nitrogen Metabolism Ec:3.5.1.1 Ec:3.5.1.38, encoded by Serratia_marcescens_UCI88__.RAST.CDS.1688.
- L-aspartate + ATP + Ammonium → AMP + L-asparagine + H+ + Diphosphate in the cytosol. asparagine synthetase (EC 6.3.1.1), encoded by Serratia_marcescens_UCI88__.RAST.CDS.4948.
- L-aspartate → Fumarate + Ammonium in the cytosol. L-aspartase (EC 4.3.1.1), encoded by Serratia_marcescens_UCI88__.RAST.CDS.305.
- 2-Oxoglutarate + L-aspartate ⇌ L-glutamate + Oxaloacetate in the cytosol. Aspartate Transaminase (EC 2.6.1.1), encoded by Serratia_marcescens_UCI88__.RAST.CDS.4755 or Serratia_marcescens_UCI88__.RAST.CDS.3499 or Serratia_marcescens_UCI88__.RAST.CDS.2050 or Serratia_marcescens_UCI88__.RAST.CDS.1313 or Serratia_marcescens_UCI88__.RAST.CDS.1712 or Serratia_marcescens_UCI88__.RAST.CDS.3491.